Organism: Sphingobium chlorophenolicum L-1. Proteins placed by automatic annotation (unreviewed entries).

Sub-pathway: menaquinol from 1,4-dihydroxy-2-naphthoate
Step 2 of 2: demethylmenaquinone methyltransferase (EC 2.1.1.163); 2-methoxy-6-polyprenyl-1,4-benzoquinol methylase (EC 2.1.1.201). Genes: ubiE (Sphch_2915, F6ETX2)
  a 2-demethylmenaquinol + S-adenosyl-L-methionine = a menaquinol + S-adenosyl-L-homocysteine + H(+) [RHEA:42640]
  a 2-methoxy-6-(all-trans-polyprenyl)benzene-1,4-diol + S-adenosyl-L-methionine = a 5-methoxy-2-methyl-3-(all-trans-polyprenyl)benzene-1,4-diol + S-adenosyl-L-homocysteine + H(+) [RHEA:28286]

Pathway: menaquinone biosynthesis (quinol/quinone metabolism) in Sphingobium chlorophenolicum L-1.
